Organism: Anoxybacillus suryakundensis. Proteins placed by automatic annotation (unreviewed entries).

Sub-pathway: CoA from (R)-pantothenate
Step 1 of 5: pantothenate kinase (EC 2.7.1.33). Genes: coaX (Ga0061060_11912, A0A0K6GQT3)
  (R)-pantothenate + ATP = (R)-4'-phosphopantothenate + ADP + H(+) [RHEA:16373]
Step 3 of 5: phosphopantothenoylcysteine decarboxylase (EC 4.1.1.36); phosphopantothenate--cysteine ligase (CTP) (EC 6.3.2.5). Genes: coaBC (Ga0061060_107176, A0A0K6GNS1)
  N-[(R)-4-phosphopantothenoyl]-L-cysteine + H(+) = (R)-4'-phosphopantetheine + CO2 [RHEA:16793]
  (R)-4'-phosphopantothenate + L-cysteine + CTP = N-[(R)-4-phosphopantothenoyl]-L-cysteine + CMP + diphosphate + H(+) [RHEA:19397]
Step 4 of 5: pantetheine-phosphate adenylyltransferase (EC 2.7.7.3). Genes: coaD (Ga0061060_1026, A0A0K6GJN3)
  (R)-4'-phosphopantetheine + ATP + H(+) = 3'-dephospho-CoA + diphosphate [RHEA:19801]
Step 5 of 5: dephospho-CoA kinase (EC 2.7.1.24). Genes: coaE (Ga0061060_101101, A0A0K6GJV7)
  3'-dephospho-CoA + ATP = ADP + CoA + H(+) [RHEA:18245]

Pathway: coenzyme A biosynthesis (cofactor biosynthesis) in Anoxybacillus suryakundensis.
